AGORA2 Borkfalkia ceftriaxoniphila HDS1380: genome-scale metabolic model of Borkfalkia ceftriaxoniphila HDS1380 (version 2.01)
AGORA2 reconstructs the metabolism of human-associated microbes: drafts from KBase/ModelSEED refined with the DEMETER pipeline (Heinken et al. 2023, PMID 36658342).

The model has 896 reactions, 861 metabolites and 476 genes. Metabolites by compartment: cytosol 759, extracellular space 102.

Subsystems (reactions, genes):
- Glycerophospholipid metabolism: 138, 11
- Exchange/demand reaction: 111, 98
- Transport, extracellular: 107, 46
- Fatty acid synthesis: 87, 9
- Cell wall biosynthesis: 41, 15
- Nucleotide interconversion: 32, 21
- Glycolysis/gluconeogenesis: 27, 26
- Valine, leucine, and isoleucine metabolism: 20, 12
- Peptide metabolism: 18, 2
- Vitamin B12 metabolism: 16, 9
- Starch and sucrose metabolism: 15, 17
- NAD metabolism: 15, 11
- Pentose phosphate pathway: 15, 15
- Pyruvate metabolism: 14, 21
- Arginine and proline metabolism: 12, 13
- Ubiquinone and other terpenoid-quinone biosynthesis: 12, 0
- Fructose and mannose metabolism: 12, 16
- Purine synthesis: 11, 10
- Methionine and cysteine metabolism: 11, 10
- Histidine metabolism: 11, 11
- Aminosugar metabolism: 10, 7
- Glycine, serine, alanine, and threonine metabolism: 9, 9
- Pyrimidine synthesis: 9, 14
- Terpenoid backbone biosynthesis: 9, 4
- Phenylalanine metabolism: 9, 9
- Purine catabolism: 8, 5
- Folate metabolism: 8, 6
- Vitamin B6 metabolism: 7, 4
- CoA synthesis: 7, 5
- Alanine and aspartate metabolism: 7, 8
- Citric acid cycle: 6, 7
- Propanoate metabolism: 5, 11
- Lysine metabolism: 5, 6
- Pentose and glucuronate interconversions: 5, 4
- Urea cycle: 5, 5
- Vitamin B2 metabolism: 5, 4
- Galactose metabolism: 5, 4
- Plant polysaccharide degradation: 5, 7
- Glutamate metabolism: 5, 7
- Pyrimidine catabolism: 4, 3
- Glyoxylate and dicarboxylate metabolism: 4, 4
- Beta-alanine metabolism: 3, 1
- Cholesterol metabolism: 3, 2
- Nucleotide salvage pathway: 3, 5
- Tyrosine metabolism: 3, 5
- Unassigned: 3, 3
- Inositol phosphate metabolism: 2, 4
- Fatty acid oxidation: 2, 3
- Glutathione metabolism: 2, 2
- Reactions with no subsystem: 2, 5
- Thiamine metabolism: 2, 4
- Biotin metabolism: 1, 2
- Benzoate degradation: 1, 1
- Heme synthesis: 1, 1
- tRNA Charging: 1, 1
- Miscellaneous: 1, 0
- Squalene and cholesterol synthesis: 1, 0
- Oxidative phosphorylation: 1, 1
- ROS detoxification: 1, 1
- Sulfur metabolism: 1, 2